IMP biosynthesis via de novo pathway in Mitsuokella jalaludinii

Class: Purine metabolism. Proteins placed by automatic annotation (unreviewed entries).

Sub-pathway: N(1)-(5-phospho-D-ribosyl)glycinamide from 5-phospho-alpha-D-ribose 1-diphosphate
Step 1 of 2: amidophosphoribosyltransferase (EC 2.4.2.14). Genes: purF (ERS852385_00405, A0A173WWY6)
  5-phospho-beta-D-ribosylamine + L-glutamate + diphosphate = 5-phospho-alpha-D-ribose 1-diphosphate + L-glutamine + H2O [RHEA:14905]
Step 2 of 2: phosphoribosylamine--glycine ligase (EC 6.3.4.13). Genes: purD (ERS852385_00409, A0A173WXA6)
  5-phospho-beta-D-ribosylamine + glycine + ATP = N(1)-(5-phospho-beta-D-ribosyl)glycinamide + ADP + phosphate + H(+) [RHEA:17453]

Sub-pathway: N(2)-formyl-N(1)-(5-phospho-D-ribosyl)glycinamide from N(1)-(5-phospho-D-ribosyl)glycinamide (10-formyl THF route)
Step 1 of 1: phosphoribosylglycinamide formyltransferase 1 (EC 2.1.2.2). Genes: purN (ERS852385_00407, A0A173WTI7)
  N(1)-(5-phospho-beta-D-ribosyl)glycinamide + (6R)-10-formyltetrahydrofolate = N(2)-formyl-N(1)-(5-phospho-beta-D-ribosyl)glycinamide + (6S)-5,6,7,8-tetrahydrofolate + H(+) [RHEA:15053]

Sub-pathway: 5-amino-1-(5-phospho-D-ribosyl)imidazole from N(2)-formyl-N(1)-(5-phospho-D-ribosyl)glycinamide
Step 2 of 2: phosphoribosylformylglycinamidine cyclo-ligase (EC 6.3.3.1). Genes: purM (ERS852385_00406, A0A173WUT6)
  2-formamido-N(1)-(5-O-phospho-beta-D-ribosyl)acetamidine + ATP = 5-amino-1-(5-phospho-beta-D-ribosyl)imidazole + ADP + phosphate + H(+) [RHEA:23032]

Sub-pathway: 5-amino-1-(5-phospho-D-ribosyl)imidazole-4-carboxylate from 5-amino-1-(5-phospho-D-ribosyl)imidazole (N5-CAIR route)
Step 2 of 2: 5-(carboxyamino)imidazole ribonucleotide mutase (EC 5.4.99.18). Genes: purE (ERS852385_00404, A0A173WUL5)
  5-carboxyamino-1-(5-phospho-D-ribosyl)imidazole + H(+) = 5-amino-1-(5-phospho-D-ribosyl)imidazole-4-carboxylate [RHEA:13193]

Sub-pathway: 5-amino-1-(5-phospho-D-ribosyl)imidazole-4-carboxamide from 5-amino-1-(5-phospho-D-ribosyl)imidazole-4-carboxylate
Step 1 of 2: phosphoribosylaminoimidazolesuccinocarboxamide synthase (EC 6.3.2.6). Genes: purC (ERS852385_00403, A0A173WT53)
  5-amino-1-(5-phospho-D-ribosyl)imidazole-4-carboxylate + L-aspartate + ATP = (2S)-2-[5-amino-1-(5-phospho-beta-D-ribosyl)imidazole-4-carboxamido]succinate + ADP + phosphate + 2 H(+) [RHEA:22628]
Step 2 of 2: adenylosuccinate lyase (EC 4.3.2.2). Genes: purB (ERS852385_00535, A0A173X968)
  N(6)-(1,2-dicarboxyethyl)-AMP = fumarate + AMP [RHEA:16853]
  (2S)-2-[5-amino-1-(5-phospho-beta-D-ribosyl)imidazole-4-carboxamido]succinate = 5-amino-1-(5-phospho-beta-D-ribosyl)imidazole-4-carboxamide + fumarate [RHEA:23920]
